Glycerophospholipid metabolism in Achromobacter insuavis AXX A (part 2 of 2)
Subsystem of AGORA2 Achromobacter insuavis AXX A, a genome-scale metabolic model of Achromobacter insuavis AXX A, version 2.01. It holds 183 reactions and 25 genes.

reaction | equation | compartment | EC | gene rule | PMID
DASYNAI17: anteisoheptadecanoyl-phosphatidate cytidylyltransferase | CTP + H+ + 1,2-dianteisoheptadecanoyl-sn-glycerol 3-phosphate (14-methyl-hexadecanoyl, anteiso-C17) → CDP-1,2-dianteisoheptadecanoylglycerol (14-methyl-hexadecanoyl, anteiso-C17) + Diphosphate | cytosol | 2.7.7.41 | Achromobacter_insuavis_AXX_A__.RAST.CDS.4572 | -
PGSAAI17: anteisoheptadecanoyl-CDPdiacylglycerolsn-glycerol-3-phosphate 3-phosphatidyltransferase | CDP-1,2-dianteisoheptadecanoylglycerol (14-methyl-hexadecanoyl, anteiso-C17) + Glycerol 3-phosphate → CMP + H+ + Phosphatidylglycerophosphate (14-methyl-hexadecanoyl, anteiso-C17) | cytosol | 2.7.8.5 | Achromobacter_insuavis_AXX_A__.RAST.CDS.495 | -
PGPPAI17: anteisoheptadecanoyl-Phosphatidylglycerophosphate phosphohydrolase | H2O + Phosphatidylglycerophosphate (14-methyl-hexadecanoyl, anteiso-C17) → Phosphatidylglycerol (14-methyl-hexadecanoyl, anteiso-C17) + phosphate | cytosol | 3.1.3.27 | Achromobacter_insuavis_AXX_A__.RAST.CDS.1283 or Achromobacter_insuavis_AXX_A__.RAST.CDS.3429 | -
PSSAAI17: anteisoheptadecanoyl-CDPdiacylglycerol-serine O-phosphatidyltransferase | CDP-1,2-dianteisoheptadecanoylglycerol (14-methyl-hexadecanoyl, anteiso-C17) + L-serine → CMP + H+ + Phosphatidylserine (14-methyl-hexadecanoyl, anteiso-C17) | cytosol | 2.7.8.8 | Achromobacter_insuavis_AXX_A__.RAST.CDS.3311 | -
PSDAI17: anteisoheptadecanoyl-phosphatidylserine decarboxylase | H+ + Phosphatidylserine (14-methyl-hexadecanoyl, anteiso-C17) → CO2 + Phosphatidylethanolamine (14-methyl-hexadecanoyl, anteiso-C17) | cytosol | 4.1.1.65 | Achromobacter_insuavis_AXX_A__.RAST.CDS.4935 | -
G3PATI14: isotetradecanoyl-glycerol-3-phosphate O-acyltransferase | Glycerol 3-phosphate + H+ + fa1coa,Iso-C14:0 CoA Isotetradecanoyl-CoA → 1-isotetradecanoyl-sn-glycerol 3-phosphate (12-methyl-tridecanoyl, iso-C14) + CoA | cytosol | 2.3.1.15 | Achromobacter_insuavis_AXX_A__.RAST.CDS.3517 and unknown gene | -
ACOAAGPATI14: isotetradecanoyl-1-acylglycerol-3-phosphate O-acyltransferase | 1-isotetradecanoyl-sn-glycerol 3-phosphate (12-methyl-tridecanoyl, iso-C14) + fa1coa,Iso-C14:0 CoA Isotetradecanoyl-CoA → CoA + H+ + 1,2-diisotetradecanoyl-sn-glycerol 3-phosphate (12-methyl-tridecanoyl, iso-C14) | cytosol | 2.3.1.51 | Achromobacter_insuavis_AXX_A__.RAST.CDS.6279 or Achromobacter_insuavis_AXX_A__.RAST.CDS.3050 | -
DASYNI14: isotetradecanoyl-phosphatidate cytidylyltransferase | CTP + H+ + 1,2-diisotetradecanoyl-sn-glycerol 3-phosphate (12-methyl-tridecanoyl, iso-C14) → CDP-1,2-diisotetradecanoylglycerol (12-methyl-tridecanoyl, iso-C14) + Diphosphate | cytosol | 2.7.7.41 | Achromobacter_insuavis_AXX_A__.RAST.CDS.4572 | -
PGSAI14: isotetradecanoyl-CDPdiacylglycerolsn-glycerol-3-phosphate 3-phosphatidyltransferase | CDP-1,2-diisotetradecanoylglycerol (12-methyl-tridecanoyl, iso-C14) + Glycerol 3-phosphate → CMP + H+ + Phosphatidylglycerophosphate (12-methyltridecanoyl, iso-C14) | cytosol | 2.7.8.5 | Achromobacter_insuavis_AXX_A__.RAST.CDS.495 | -
PGPPI14: isotetradecanoyl-Phosphatidylglycerophosphate phosphohydrolase | H2O + Phosphatidylglycerophosphate (12-methyltridecanoyl, iso-C14) → Phosphatidylglycerol (12-methyltridecanoyl, iso-C14) + phosphate | cytosol | 3.1.3.27 | Achromobacter_insuavis_AXX_A__.RAST.CDS.1283 or Achromobacter_insuavis_AXX_A__.RAST.CDS.3429 | -
PSSAI14: isotetradecanoyl-CDPdiacylglycerol-serine O-phosphatidyltransferase | CDP-1,2-diisotetradecanoylglycerol (12-methyl-tridecanoyl, iso-C14) + L-serine → CMP + H+ + Phosphatidylserine (12-methyl-tridecanoyl, iso-C14) | cytosol | 2.7.8.8 | Achromobacter_insuavis_AXX_A__.RAST.CDS.3311 | -
PSDI14: isotetradecanoyl-phosphatidylserine decarboxylase | H+ + Phosphatidylserine (12-methyl-tridecanoyl, iso-C14) → CO2 + Phosphatidylethanolamine (12-methyl-tridecanoyl, iso-C14) | cytosol | 4.1.1.65 | Achromobacter_insuavis_AXX_A__.RAST.CDS.4935 | -
G3PATI15: isopentadecanoyl-glycerol-3-phosphate O-acyltransferase | Glycerol 3-phosphate + H+ + fa3coa,Iso-C15:0 CoA Isopentadecanoyl-CoA → 1-isopentadecanoyl-sn-glycerol 3-phosphate (13-methyl-tetradecanoyl, iso-C15) + CoA | cytosol | 2.3.1.15 | Achromobacter_insuavis_AXX_A__.RAST.CDS.3517 and unknown gene | -
ACOAAGPATI15: isopentadecanoyl-1-acylglycerol-3-phosphate O-acyltransferase | 1-isopentadecanoyl-sn-glycerol 3-phosphate (13-methyl-tetradecanoyl, iso-C15) + fa3coa,Iso-C15:0 CoA Isopentadecanoyl-CoA → CoA + H+ + 1,2-diisopentadecanoyl-sn-glycerol 3-phosphate (13-methyl-tetradecanoyl, iso-C15) | cytosol | 2.3.1.51 | Achromobacter_insuavis_AXX_A__.RAST.CDS.6279 or Achromobacter_insuavis_AXX_A__.RAST.CDS.3050 | -
DASYNI15: isopentadecanoyl-phosphatidate cytidylyltransferase | CTP + H+ + 1,2-diisopentadecanoyl-sn-glycerol 3-phosphate (13-methyl-tetradecanoyl, iso-C15) → CDP-1,2-diisopentadecanoylglycerol (13-methyl-tetradecanoyl, iso-C15) + Diphosphate | cytosol | 2.7.7.41 | Achromobacter_insuavis_AXX_A__.RAST.CDS.4572 | -
PGSAI15: isopentadecanoyl-CDPdiacylglycerolsn-glycerol-3-phosphate 3-phosphatidyltransferase | CDP-1,2-diisopentadecanoylglycerol (13-methyl-tetradecanoyl, iso-C15) + Glycerol 3-phosphate → CMP + H+ + Phosphatidylglycerophosphate (13-methyltetradecanoyl, iso-C15) | cytosol | 2.7.8.5 | Achromobacter_insuavis_AXX_A__.RAST.CDS.495 | -
PGPPI15: isopentadecanoyl-Phosphatidylglycerophosphate phosphohydrolase | H2O + Phosphatidylglycerophosphate (13-methyltetradecanoyl, iso-C15) → Phosphatidylglycerol (13-methyltetradecanoyl, iso-C15) + phosphate | cytosol | 3.1.3.27 | Achromobacter_insuavis_AXX_A__.RAST.CDS.1283 or Achromobacter_insuavis_AXX_A__.RAST.CDS.3429 | -
PSSAI15: isopentadecanoyl-CDPdiacylglycerol-serine O-phosphatidyltransferase | CDP-1,2-diisopentadecanoylglycerol (13-methyl-tetradecanoyl, iso-C15) + L-serine → CMP + H+ + Phosphatidylserine (13-methyl-tetradecanoyl, iso-C15) | cytosol | 2.7.8.8 | Achromobacter_insuavis_AXX_A__.RAST.CDS.3311 | -
PSDI15: isopentadecanoyl-phosphatidylserine decarboxylase | H+ + Phosphatidylserine (13-methyl-tetradecanoyl, iso-C15) → CO2 + Phosphatidylethanolamine (13-methyl-tetradecanoyl, iso-C15) | cytosol | 4.1.1.65 | Achromobacter_insuavis_AXX_A__.RAST.CDS.4935 | -
G3PATI16: isohexadecanoyl-glycerol-3-phosphate O-acyltransferase | Glycerol 3-phosphate + H+ + fa6coa,Iso-C16:0 CoA Isohexadecanoyl-CoA → 1-isohexadecanoyl-sn-glycerol 3-phosphate (14-methyl-pentadecanoyl, iso-C16) + CoA | cytosol | 2.3.1.15 | unknown gene and Achromobacter_insuavis_AXX_A__.RAST.CDS.3517 | -
ACOAAGPATI16: isohexadecanoyl-1-acylglycerol-3-phosphate O-acyltransferase | 1-isohexadecanoyl-sn-glycerol 3-phosphate (14-methyl-pentadecanoyl, iso-C16) + fa6coa,Iso-C16:0 CoA Isohexadecanoyl-CoA → CoA + H+ + 1,2-diisohexadecanoyl-sn-glycerol 3-phosphate (14-methyl-pentadecanoyl, iso-C16) | cytosol | 2.3.1.51 | Achromobacter_insuavis_AXX_A__.RAST.CDS.6279 or Achromobacter_insuavis_AXX_A__.RAST.CDS.3050 | -
DASYNI16: isohexadecanoyl-phosphatidate cytidylyltransferase | CTP + H+ + 1,2-diisohexadecanoyl-sn-glycerol 3-phosphate (14-methyl-pentadecanoyl, iso-C16) → CDP-1,2-diisohexadecanoylglycerol (14-methyl-pentadecanoyl, iso-C16) + Diphosphate | cytosol | 2.7.7.41 | Achromobacter_insuavis_AXX_A__.RAST.CDS.4572 | -
PGSAI16: isohexadecanoyl-CDPdiacylglycerolsn-glycerol-3-phosphate 3-phosphatidyltransferase | CDP-1,2-diisohexadecanoylglycerol (14-methyl-pentadecanoyl, iso-C16) + Glycerol 3-phosphate → CMP + H+ + Phosphatidylglycerophosphate (14-methylpentadecanoyl, iso-C16) | cytosol | 2.7.8.5 | Achromobacter_insuavis_AXX_A__.RAST.CDS.495 | -
PGPPI16: isohexadecanoyl-Phosphatidylglycerophosphate phosphohydrolase | H2O + Phosphatidylglycerophosphate (14-methylpentadecanoyl, iso-C16) → Phosphatidylglycerol (14-methylpentadecanoyl, iso-C16) + phosphate | cytosol | 3.1.3.27 | Achromobacter_insuavis_AXX_A__.RAST.CDS.1283 or Achromobacter_insuavis_AXX_A__.RAST.CDS.3429 | -
PSSAI16: isohexadecanoyl-CDPdiacylglycerol-serine O-phosphatidyltransferase | CDP-1,2-diisohexadecanoylglycerol (14-methyl-pentadecanoyl, iso-C16) + L-serine → CMP + H+ + Phosphatidylserine (14-methyl-pentadecanoyl, iso-C16) | cytosol | 2.7.8.8 | Achromobacter_insuavis_AXX_A__.RAST.CDS.3311 | -
PSDI16: isohexadecanoyl-phosphatidylserine decarboxylase | H+ + Phosphatidylserine (14-methyl-pentadecanoyl, iso-C16) → CO2 + Phosphatidylethanolamine (14-methyl-pentadecanoyl, iso-C16) | cytosol | 4.1.1.65 | Achromobacter_insuavis_AXX_A__.RAST.CDS.4935 | -
G3PATI17: isoheptadecanoyl-glycerol-3-phosphate O-acyltransferase | Glycerol 3-phosphate + fa11coa, Iso-C17:0 CoA Isoheptadecanoyl-CoA → 1-isoheptadecanoyl-sn-glycerol 3-phosphate (15-methyl-hexadecanoyl, iso-C17) + CoA | cytosol | 2.3.1.15 | Achromobacter_insuavis_AXX_A__.RAST.CDS.3517 and unknown gene | -
ACOAAGPATI17: isoheptadecanoyl-1-acylglycerol-3-phosphate O-acyltransferase | 1-isoheptadecanoyl-sn-glycerol 3-phosphate (15-methyl-hexadecanoyl, iso-C17) + fa11coa, Iso-C17:0 CoA Isoheptadecanoyl-CoA → CoA + 1,2-diisoheptadecanoyl-sn-glycerol 3-phosphate (15-methyl-hexadecanoyl, iso-C17) | cytosol | 2.3.1.51 | Achromobacter_insuavis_AXX_A__.RAST.CDS.3050 or Achromobacter_insuavis_AXX_A__.RAST.CDS.6279 | -
DASYNI17: isoheptadecanoyl-phosphatidate cytidylyltransferase | CTP + H+ + 1,2-diisoheptadecanoyl-sn-glycerol 3-phosphate (15-methyl-hexadecanoyl, iso-C17) → CDP-1,2-diisoheptadecanoylglycerol (15-methyl-hexadecanoyl, iso-C17) + Diphosphate | cytosol | 2.7.7.41 | Achromobacter_insuavis_AXX_A__.RAST.CDS.4572 | -
PGSAI17: isoheptadecanoyl-CDPdiacylglycerolsn-glycerol-3-phosphate 3-phosphatidyltransferase | CDP-1,2-diisoheptadecanoylglycerol (15-methyl-hexadecanoyl, iso-C17) + Glycerol 3-phosphate → CMP + H+ + Phosphatidylglycerophosphate (15-methyl-hexadecanoyl, iso-C17) | cytosol | 2.7.8.5 | Achromobacter_insuavis_AXX_A__.RAST.CDS.495 | -
PGPPI17: isoheptadecanoyl-Phosphatidylglycerophosphate phosphohydrolase | H2O + Phosphatidylglycerophosphate (15-methyl-hexadecanoyl, iso-C17) → Phosphatidylglycerol (15-methyl-hexadecanoyl, iso-C17) + phosphate | cytosol | 3.1.3.27 | Achromobacter_insuavis_AXX_A__.RAST.CDS.1283 or Achromobacter_insuavis_AXX_A__.RAST.CDS.3429 | -
PSSAI17: isoheptadecanoyl-CDPdiacylglycerol-serine O-phosphatidyltransferase | CDP-1,2-diisoheptadecanoylglycerol (15-methyl-hexadecanoyl, iso-C17) + L-serine → CMP + H+ + Phosphatidylserine (15-methyl-hexadecanoyl, iso-C17) | cytosol | 2.7.8.8 | Achromobacter_insuavis_AXX_A__.RAST.CDS.3311 | -
PSDI17: isoheptadecanoyl-phosphatidylserine decarboxylase | H+ + Phosphatidylserine (15-methyl-hexadecanoyl, iso-C17) → CO2 + Phosphatidylethanolamine (15-methyl-hexadecanoyl, iso-C17) | cytosol | 4.1.1.65 | Achromobacter_insuavis_AXX_A__.RAST.CDS.4935 | -
G3PD1: Glycerol-3-Phosphate Dehydrogenase (NAD) | Glycerol 3-phosphate + NAD+ ⇌ Dihydroxyacetone phosphate + H+ + NADH | cytosol | 1.1.1.94 | Achromobacter_insuavis_AXX_A__.RAST.CDS.1696 | -
ALKP: Alkaline Phosphatase | Dihydroxyacetone phosphate + H2O → glycerone + phosphate | cytosol | 3.1.3.1 | Achromobacter_insuavis_AXX_A__.RAST.CDS.4444 | -
G3PD2: glycerol-3-phosphate dehydrogenase (NADP) | Glycerol 3-phosphate + NADP+ → Dihydroxyacetone phosphate + H+ + NADPH | cytosol | 1.1.1.94 | Achromobacter_insuavis_AXX_A__.RAST.CDS.1696 | -
G3PD5: glycerol-3-phosphate dehydrogenase (ubiquinone-8) | Glycerol 3-phosphate + Ubiquinone-8 → Dihydroxyacetone phosphate + Ubiquinol-8 | cytosol | 1.1.99.5 | Achromobacter_insuavis_AXX_A__.RAST.CDS.4719 | -
G3PD6: glycerol-3-phosphate dehydrogenase (menaquinone-8) | Glycerol 3-phosphate + Menaquinone 8 → Dihydroxyacetone phosphate + Menaquinol 8 | cytosol | 1.1.99.5 | Achromobacter_insuavis_AXX_A__.RAST.CDS.4719 | -
G3PD7: glycerol-3-phosphate dehydrogenase (demethylmenaquinone-8) | 2-Demethylmenaquinone 8 + Glycerol 3-phosphate → 2-Demethylmenaquinol 8 + Dihydroxyacetone phosphate | cytosol | 1.1.99.5 | Achromobacter_insuavis_AXX_A__.RAST.CDS.4719 | -
G3PD8i: glycerol 3 phosphate dehydrogenase FAD irreversible | FAD + Glycerol 3-phosphate → Dihydroxyacetone phosphate + FADH2 | cytosol | - | Achromobacter_insuavis_AXX_A__.RAST.CDS.4719 | -
PSSA140: Phosphatidylserine syntase (n-C14:0) | CDP-1,2-ditetradecanoylglycerol + L-serine → CMP + H+ + phosphatidylserine (ditetradecanoyl, n-C14:0) | cytosol | 2.7.8.8 | Achromobacter_insuavis_AXX_A__.RAST.CDS.3311 | -
PSD140: Phosphatidylserine decarboxylase (n-C14:0) | H+ + phosphatidylserine (ditetradecanoyl, n-C14:0) → CO2 + phosphatidylethanolamine (ditetradecanoyl, n-C14:0) | cytosol | 4.1.1.65 | Achromobacter_insuavis_AXX_A__.RAST.CDS.4935 | -
CHCOAL: 6-carboxyhexanoate-CoA ligase | ATP + CoA + Pimelate → AMP + Pimeloyl-CoA + Diphosphate | cytosol | 6.2.1.14 | - | -
DAGK120: diacylglycerol kinase (n-C12:0) | 1,2-Diacyl-sn-glycerol (didodecanoyl, n-C12:0) + ATP → ADP + H+ + 1,2-didodecanoyl-sn-glycerol 3-phosphate | cytosol | 2.7.1.107 | Achromobacter_insuavis_AXX_A__.RAST.CDS.1279 | -
DAGK140: diacylglycerol kinase (n-C14:0) | 1,2-Diacyl-sn-glycerol (ditetradecanoyl, n-C14:0) + ATP → ADP + H+ + 1,2-ditetradecanoyl-sn-glycerol 3-phosphate | cytosol | 2.7.1.107 | Achromobacter_insuavis_AXX_A__.RAST.CDS.1279 | -
DAGK141: diacylglycerol kinase (n-C14:1) | 1,2-Diacyl-sn-glycerol (ditetradec-7-enoyl, n-C14:1) + ATP → ADP + H+ + 1,2-ditetradec-7-enoyl-sn-glycerol 3-phosphate | cytosol | 2.7.1.107 | Achromobacter_insuavis_AXX_A__.RAST.CDS.1279 | -
DAGK160: diacylglycerol kinase (n-C16:0) | 1,2-Diacyl-sn-glycerol (dihexadecanoyl, n-C16:0) + ATP → ADP + H+ + 1,2-dihexadecanoyl-sn-glycerol 3-phosphate | cytosol | 2.7.1.107 | Achromobacter_insuavis_AXX_A__.RAST.CDS.1279 | -
DAGK161: diacylglycerol kinase (n-C16:1) | 1,2-Diacyl-sn-glycerol (dihexadec-9-enoyl, n-C16:1) + ATP → ADP + H+ + 1,2-dihexadec-9-enoyl-sn-glycerol 3-phosphate | cytosol | 2.7.1.107 | Achromobacter_insuavis_AXX_A__.RAST.CDS.1279 | -
DAGK180: diacylglycerol kinase (n-C18:0) | 1,2-Diacyl-sn-glycerol (dioctadecanoyl, n-C18:0) + ATP → ADP + H+ + 1,2-dioctadecanoyl-sn-glycerol 3-phosphate | cytosol | 2.7.1.107 | Achromobacter_insuavis_AXX_A__.RAST.CDS.1279 | -
DAGK181: diacylglycerol kinase (n-C18:1) | 1,2-Diacyl-sn-glycerol (dioctadec-11-enoyl, n-C18:1) + ATP → ADP + H+ + 1,2-dioctadec-11-enoyl-sn-glycerol 3-phosphate | cytosol | 2.7.1.107 | Achromobacter_insuavis_AXX_A__.RAST.CDS.1279 | -
GPDDA1: Glycerophosphodiester Phosphodiesterase (Glycerophosphocholine) | sn-Glycero-3-phosphocholine + H2O → Choline + Glycerol 3-phosphate + H+ | cytosol | 3.1.4.2, 3.1.4.46 | Achromobacter_insuavis_AXX_A__.RAST.CDS.4802 | -
IAHDGK: anteisoheptadecanoyl-Diacylglycerol kinase | 1,2-Dianteisoheptadecanoyl-sn-glycerol + ATP → ADP + H+ + 1,2-dianteisoheptadecanoyl-sn-glycerol 3-phosphate (14-methyl-hexadecanoyl, anteiso-C17) | cytosol | 2.7.1.107 | Achromobacter_insuavis_AXX_A__.RAST.CDS.1279 | -
IAPDGK: anteisopentadecanoyl-Diacylglycerol kinase | 1,2-Dianteisopentadecanoyl-sn-glycerol + ATP → ADP + H+ + 1,2-dianteisopentadecanoyl-sn-glycerol 3-phosphate (12-methyl-tetradecanoyl, anteiso-C15) | cytosol | 2.7.1.107 | Achromobacter_insuavis_AXX_A__.RAST.CDS.1279 | -
IHDGK: isoheptadecanoyl-Diacylglycerol kinase | 1,2-Diisoheptadecanoyl-sn-glycerol + ATP → ADP + H+ + 1,2-diisoheptadecanoyl-sn-glycerol 3-phosphate (15-methyl-hexadecanoyl, iso-C17) | cytosol | 2.7.1.107 | Achromobacter_insuavis_AXX_A__.RAST.CDS.1279 | -
IHXDGK: isohexadecanoyl-Diacylglycerol kinase | 1,2-Diisohexadecanoyl-sn-glycerol + ATP → ADP + H+ + 1,2-diisohexadecanoyl-sn-glycerol 3-phosphate (14-methyl-pentadecanoyl, iso-C16) | cytosol | 2.7.1.107 | Achromobacter_insuavis_AXX_A__.RAST.CDS.1279 | -
IPDGK: isopentadecanoyl-Diacylglycerol kinase | 1,2-Diisopentadecanoyl-sn-glycerol + ATP → ADP + H+ + 1,2-diisopentadecanoyl-sn-glycerol 3-phosphate (13-methyl-tetradecanoyl, iso-C15) | cytosol | 2.7.1.107 | Achromobacter_insuavis_AXX_A__.RAST.CDS.1279 | -
ITDGK: isotetradecanoyl-Diacylglycerol kinase | 1,2-Diisotetradecanoyl-sn-glycerol + ATP → ADP + H+ + 1,2-diisotetradecanoyl-sn-glycerol 3-phosphate (12-methyl-tridecanoyl, iso-C14) | cytosol | 2.7.1.107 | Achromobacter_insuavis_AXX_A__.RAST.CDS.1279 | -
LPLIPAL1E120: Lysophospholipase L1 (2-acylglycerophosphoethanolamine, n-C12:0) | 1-Acyl-sn-glycero-3-phosphoethanolamine (n-C12:0) + H2O → laurate + sn-Glycero-3-phosphoethanolamine + H+ | cytosol | 3.1.1.5 | Achromobacter_insuavis_AXX_A__.RAST.CDS.2595 | -
GPDDA2: Glycerophosphodiester phosphodiesterase (Glycerophosphoethanolamine) | sn-Glycero-3-phosphoethanolamine + H2O → Ethanolamine + Glycerol 3-phosphate + H+ | cytosol | 3.1.4.46 | Achromobacter_insuavis_AXX_A__.RAST.CDS.4802 | -
LPLIPAL1E140: Lysophospholipase L1 (2-acylglycerophosphoethanolamine, n-C14:0) | 1-Acyl-sn-glycero-3-phosphoethanolamine (n-C14:0) + H2O → sn-Glycero-3-phosphoethanolamine + H+ + tetradecanoate (n-C14:0) | cytosol | 3.1.1.5 | Achromobacter_insuavis_AXX_A__.RAST.CDS.2595 | -
LPLIPAL1E141: Lysophospholipase L1 (2-acylglycerophosphoethanolamine, n-C14:1) | 1-Acyl-sn-glycero-3-phosphoethanolamine (n-C14:1) + H2O → sn-Glycero-3-phosphoethanolamine + H+ + tetradecenoate (n-C14:1) | cytosol | 3.1.1.5 | Achromobacter_insuavis_AXX_A__.RAST.CDS.2595 | -
LPLIPAL1E160: Lysophospholipase L1 (2-acylglycerophosphoethanolamine, n-C16:0) | 1-Acyl-sn-glycero-3-phosphoethanolamine (n-C16:0) + H2O → sn-Glycero-3-phosphoethanolamine + H+ + Hexadecanoate (n-C16:0) | cytosol | 3.1.1.5 | Achromobacter_insuavis_AXX_A__.RAST.CDS.2595 | -
LPLIPAL1E161: Lysophospholipase L1 (2-acylglycerophosphoethanolamine, n-C16:1) | 1-Acyl-sn-glycero-3-phosphoethanolamine (n-C16:1) + H2O → sn-Glycero-3-phosphoethanolamine + H+ + Hexadecenoate (n-C16:1) | cytosol | 3.1.1.5 | Achromobacter_insuavis_AXX_A__.RAST.CDS.2595 | -
LPLIPAL1E180: Lysophospholipase L1 (2-acylglycerophosphoethanolamine, n-C18:0) | 1-Acyl-sn-glycero-3-phosphoethanolamine (n-C18:0) + H2O → sn-Glycero-3-phosphoethanolamine + H+ + octadecanoate (n-C18:0) | cytosol | 3.1.1.5 | Achromobacter_insuavis_AXX_A__.RAST.CDS.2595 | -
LPLIPAL1E181: Lysophospholipase L1 (2-acylglycerophosphoethanolamine, n-C18:1) | 1-Acyl-sn-glycero-3-phosphoethanolamine (n-C18:1) + H2O → sn-Glycero-3-phosphoethanolamine + H+ + octadecenoate (n-C18:1) | cytosol | 3.1.1.5 | Achromobacter_insuavis_AXX_A__.RAST.CDS.2595 | -
LPLIPAL1G120: Lysophospholipase L1 (2-acylglycerophosphoglycerol, n-C12:0) | 1-Acyl-sn-glycero-3-phosphoglycerol (n-C12:0) + H2O → laurate + Glycerophosphoglycerol + H+ | cytosol | 3.1.1.5 | Achromobacter_insuavis_AXX_A__.RAST.CDS.2595 | -
GPDDA4: Glycerophosphodiester phosphodiesterase (Glycerophosphoglycerol) | Glycerophosphoglycerol + H2O → Glycerol 3-phosphate + Glycerol + H+ | cytosol | 3.1.4.46 | Achromobacter_insuavis_AXX_A__.RAST.CDS.4802 | -
LPLIPAL1G140: Lysophospholipase L1 (2-acylglycerophosphoglycerol, n-C14:0) | 1-Acyl-sn-glycero-3-phosphoglycerol (n-C14:0) + H2O → Glycerophosphoglycerol + H+ + tetradecanoate (n-C14:0) | cytosol | 3.1.1.5 | Achromobacter_insuavis_AXX_A__.RAST.CDS.2595 | -
LPLIPAL1G141: Lysophospholipase L1 (2-acylglycerophosphoglycerol, n-C14:1) | 1-Acyl-sn-glycero-3-phosphoglycerol (n-C14:1) + H2O → Glycerophosphoglycerol + H+ + tetradecenoate (n-C14:1) | cytosol | 3.1.1.5 | Achromobacter_insuavis_AXX_A__.RAST.CDS.2595 | -
LPLIPAL1G160: Lysophospholipase L1 (2-acylglycerophosphoglycerol, n-C16:0) | 1-Acyl-sn-glycero-3-phosphoglycerol (n-C16:0) + H2O → Glycerophosphoglycerol + H+ + Hexadecanoate (n-C16:0) | cytosol | 3.1.1.5 | Achromobacter_insuavis_AXX_A__.RAST.CDS.2595 | -
LPLIPAL1G161: Lysophospholipase L1 (2-acylglycerophosphoglycerol, n-C16:1) | 1-Acyl-sn-glycero-3-phosphoglycerol (n-C16:1) + H2O → Glycerophosphoglycerol + H+ + Hexadecenoate (n-C16:1) | cytosol | 3.1.1.5 | Achromobacter_insuavis_AXX_A__.RAST.CDS.2595 | -
LPLIPAL1G180: Lysophospholipase L1 (2-acylglycerophosphoglycerol, n-C18:0) | 1-Acyl-sn-glycero-3-phosphoglycerol (n-C18:0) + H2O → Glycerophosphoglycerol + H+ + octadecanoate (n-C18:0) | cytosol | 3.1.1.5 | Achromobacter_insuavis_AXX_A__.RAST.CDS.2595 | -
LPLIPAL1G181: Lysophospholipase L1 (2-acylglycerophosphoglycerol, n-C18:1) | 1-Acyl-sn-glycero-3-phosphoglycerol (n-C18:1) + H2O → Glycerophosphoglycerol + H+ + octadecenoate (n-C18:1) | cytosol | 3.1.1.5 | Achromobacter_insuavis_AXX_A__.RAST.CDS.2595 | -
LPLIPAL2A120: Lysophospholipase L2 (2-acylglycerophosphotidate, n-C12:0) | 2-dodecanoyl-sn-glycerol 3-phosphate + H2O → laurate + Glycerol 3-phosphate + 2 H+ | cytosol | 3.1.1.5 | Achromobacter_insuavis_AXX_A__.RAST.CDS.2595 | -
LPLIPAL2A140: Lysophospholipase L2 (2-acylglycerophosphotidate, n-C14:0) | 2-tetradecanoyl-sn-glycerol 3-phosphate + H2O → Glycerol 3-phosphate + 2 H+ + tetradecanoate (n-C14:0) | cytosol | 3.1.1.5 | Achromobacter_insuavis_AXX_A__.RAST.CDS.2595 | -
LPLIPAL2A141: Lysophospholipase L2 (2-acylglycerophosphotidate, n-C14:1) | 2-tetradec-7-enoyl-sn-glycerol 3-phosphate + H2O → Glycerol 3-phosphate + 2 H+ + tetradecenoate (n-C14:1) | cytosol | 3.1.1.5 | Achromobacter_insuavis_AXX_A__.RAST.CDS.2595 | -
LPLIPAL2A160: Lysophospholipase L2 (2-acylglycerophosphotidate, n-C16:0) | 2-hexadecanoyl-sn-glycerol 3-phosphate + H2O → Glycerol 3-phosphate + 2 H+ + Hexadecanoate (n-C16:0) | cytosol | 3.1.1.5 | Achromobacter_insuavis_AXX_A__.RAST.CDS.2595 | -
LPLIPAL2A161: Lysophospholipase L2 (2-acylglycerophosphotidate, n-C16:1) | 2-hexadec-9-enoyl-sn-glycerol 3-phosphate + H2O → Glycerol 3-phosphate + 2 H+ + Hexadecenoate (n-C16:1) | cytosol | 3.1.1.5 | Achromobacter_insuavis_AXX_A__.RAST.CDS.2595 | -
LPLIPAL2A180: Lysophospholipase L2 (2-acylglycerophosphotidate, n-C18:0) | 2-octadecanoyl-sn-glycerol 3-phosphate + H2O → Glycerol 3-phosphate + 2 H+ + octadecanoate (n-C18:0) | cytosol | 3.1.1.5 | Achromobacter_insuavis_AXX_A__.RAST.CDS.2595 | -
LPLIPAL2A181: Lysophospholipase L2 (2-acylglycerophosphotidate, n-C18:1) | 2-octadec-11-enoyl-sn-glycerol 3-phosphate + H2O → Glycerol 3-phosphate + 2 H+ + octadecenoate (n-C18:1) | cytosol | 3.1.1.5 | Achromobacter_insuavis_AXX_A__.RAST.CDS.2595 | -
LPLIPAL2E120: Lysophospholipase L2 (2-acylglycerophosphoethanolamine, n-C12:0) | 2-Acyl-sn-glycero-3-phosphoethanolamine (n-C12:0) + H2O → laurate + sn-Glycero-3-phosphoethanolamine + H+ | cytosol | 3.1.1.5 | Achromobacter_insuavis_AXX_A__.RAST.CDS.2595 | -
LPLIPAL2E140: Lysophospholipase L2 (2-acylglycerophosphoethanolamine, n-C14:0) | 2-Acyl-sn-glycero-3-phosphoethanolamine (n-C14:0) + H2O → sn-Glycero-3-phosphoethanolamine + H+ + tetradecanoate (n-C14:0) | cytosol | 3.1.1.5 | Achromobacter_insuavis_AXX_A__.RAST.CDS.2595 | -
LPLIPAL2E141: Lysophospholipase L2 (2-acylglycerophosphoethanolamine, n-C14:1) | 2-Acyl-sn-glycero-3-phosphoethanolamine (n-C14:1) + H2O → sn-Glycero-3-phosphoethanolamine + H+ + tetradecenoate (n-C14:1) | cytosol | 3.1.1.5 | Achromobacter_insuavis_AXX_A__.RAST.CDS.2595 | -
LPLIPAL2E160: Lysophospholipase L2 (2-acylglycerophosphoethanolamine, n-C16:0) | 2-Acyl-sn-glycero-3-phosphoethanolamine (n-C16:0) + H2O → sn-Glycero-3-phosphoethanolamine + H+ + Hexadecanoate (n-C16:0) | cytosol | 3.1.1.5 | Achromobacter_insuavis_AXX_A__.RAST.CDS.2595 | -
LPLIPAL2E161: Lysophospholipase L2 (2-acylglycerophosphoethanolamine, n-C16:1) | 2-Acyl-sn-glycero-3-phosphoethanolamine (n-C16:1) + H2O → sn-Glycero-3-phosphoethanolamine + H+ + Hexadecenoate (n-C16:1) | cytosol | 3.1.1.5 | Achromobacter_insuavis_AXX_A__.RAST.CDS.2595 | -
LPLIPAL2E180: Lysophospholipase L2 (2-acylglycerophosphoethanolamine, n-C18:0) | 2-Acyl-sn-glycero-3-phosphoethanolamine (n-C18:0) + H2O → sn-Glycero-3-phosphoethanolamine + H+ + octadecanoate (n-C18:0) | cytosol | 3.1.1.5 | Achromobacter_insuavis_AXX_A__.RAST.CDS.2595 | -
LPLIPAL2E181: Lysophospholipase L2 (2-acylglycerophosphoethanolamine, n-C18:1) | 2-Acyl-sn-glycero-3-phosphoethanolamine (n-C18:1) + H2O → sn-Glycero-3-phosphoethanolamine + H+ + octadecenoate (n-C18:1) | cytosol | 3.1.1.5 | Achromobacter_insuavis_AXX_A__.RAST.CDS.2595 | -
LPLIPAL2G120: Lysophospholipase L2 (2-acylglycerophosphoglycerol, n-C12:0) | 2-Acyl-sn-glycero-3-phosphoglycerol (n-C12:0) + H2O → laurate + Glycerophosphoglycerol + H+ | cytosol | 3.1.1.5 | Achromobacter_insuavis_AXX_A__.RAST.CDS.2595 | -
LPLIPAL2G140: Lysophospholipase L2 (2-acylglycerophosphoglycerol, n-C14:0) | 2-Acyl-sn-glycero-3-phosphoglycerol (n-C14:0) + H2O → Glycerophosphoglycerol + H+ + tetradecanoate (n-C14:0) | cytosol | 3.1.1.5 | Achromobacter_insuavis_AXX_A__.RAST.CDS.2595 | -
LPLIPAL2G141: Lysophospholipase L2 (2-acylglycerophosphoglycerol, n-C14:1) | 2-Acyl-sn-glycero-3-phosphoglycerol (n-C14:1) + H2O → Glycerophosphoglycerol + H+ + tetradecenoate (n-C14:1) | cytosol | 3.1.1.5 | Achromobacter_insuavis_AXX_A__.RAST.CDS.2595 | -
LPLIPAL2G160: Lysophospholipase L2 (2-acylglycerophosphoglycerol, n-C16:0) | 2-Acyl-sn-glycero-3-phosphoglycerol (n-C16:0) + H2O → Glycerophosphoglycerol + H+ + Hexadecanoate (n-C16:0) | cytosol | 3.1.1.5 | Achromobacter_insuavis_AXX_A__.RAST.CDS.2595 | -
LPLIPAL2G161: Lysophospholipase L2 (2-acylglycerophosphoglycerol, n-C16:1) | 2-Acyl-sn-glycero-3-phosphoglycerol (n-C16:1) + H2O → Glycerophosphoglycerol + H+ + Hexadecenoate (n-C16:1) | cytosol | 3.1.1.5 | Achromobacter_insuavis_AXX_A__.RAST.CDS.2595 | -
LPLIPAL2G180: Lysophospholipase L2 (2-acylglycerophosphoglycerol, n-C18:0) | 2-Acyl-sn-glycero-3-phosphoglycerol (n-C18:0) + H2O → Glycerophosphoglycerol + H+ + octadecanoate (n-C18:0) | cytosol | 3.1.1.5 | Achromobacter_insuavis_AXX_A__.RAST.CDS.2595 | -
LPLIPAL2G181: Lysophospholipase L2 (2-acylglycerophosphoglycerol, n-C18:1) | 2-Acyl-sn-glycero-3-phosphoglycerol (n-C18:1) + H2O → Glycerophosphoglycerol + H+ + octadecenoate (n-C18:1) | cytosol | 3.1.1.5 | Achromobacter_insuavis_AXX_A__.RAST.CDS.2595 | -